A KEGG organism pathway
Organism: Piliocolobus tephrosceles (Ugandan red Colobus) (Eukaryotes > Animals > Mammals > Primates)
Derived from the reference map by orthology, which does not show that the pathway is active here.

[Interactions and regulation (reference wiring, genes placed by orthology)]
- MYC induces expression of CCND2.
- ITGAL/ITGB2 binds ICAM1.
- ICAM1 activates KRAS/NRAS.
- KRAS/NRAS activates MAP2K1/MAP2K2.
- MAP2K1/MAP2K2 activates MAPK3/MAPK1.
- ICAM1 binds ITGAL/ITGB2.
- CALR/111523056 [CALR] indirectly activates Calcium cation.
- Calcium cation activates PPP3CB group (PPP3CB, PPP3CC, PPP3CA, PPP3R2, PPP3R1).
- PPP3CB group activates NFATC1 group (NFATC1, NFATC2, NFATC3, NFATC4) by dephosphorylation.
- NFATC1 group induces expression of IL2.
- CANX indirectly activates Calcium cation.
- IL2RB/IL2RG activates JAK1/JAK3.
- JAK1/JAK3 activates STAT5A/STAT5B by phosphorylation.
- STAT5A/STAT5B induces expression of IL2.
- B2M binds 111525936 [MHC1] group (111525936 [MHC1], 111527830 [MHC1], 111527873 [MHC1], 111531230 [MHC1], 111532532 [MHC1], 111532737 [MHC1], 111533914 [MHC1], 111534256 [MHC1], 111534983 [MHC1], 113220632 [MHC1]).
- FDPS indirectly activates KRAS/NRAS.
- CDKN2B inhibits the complex of CDK4 + CCND1/CCND2/CCND3.
- The complex of CDK4 + CCND1/CCND2/CCND3 phosphorylates RB1.
- RB1 dissociates from E2F1/E2F2/E2F3.
- MAD2L1 inhibits CDC20.
- BUB1B inhibits JUN.
- JUN induces expression of MMP7.
- ANAPC1 group (ANAPC1, ANAPC2, LYZL6, CDC27, ANAPC4, ANAPC5, CDC16, ANAPC7, CDC23, ANAPC10, ANAPC11, CDC26, ANAPC13, ANAPC15, ANAPC16) inhibits PTTG1/PTTG2 and CCNB2/111547435 [CCNB2] by ubiquitination.
- PTTG1/PTTG2 inhibits ESPL1.
- ATM/ATR activates CHEK1/CHEK2 by phosphorylation.
- CHEK1/CHEK2 activates TP53 by phosphorylation.
- TP53 induces expression of CDKN1A.
- CDKN1A inhibits the complex of CCNA1 group (CCNA1, CCNA2, CCNE2, CCNE1) + CDK2.
- The complex of CCNA1 group + CDK2 phosphorylates RB1.
- TNF activates TNFRSF1A.
- TNFRSF1A indirectly activates MAP3K1 and MAP3K3.
- MAP3K3 activates the complex of IKBKB + CHUK by phosphorylation.
- The complex of IKBKB + CHUK phosphorylates NFKBIA.
- NFKBIA dissociates from NFKB1/RELA.
- NFKB1/RELA induces expression of IL2, IL2RA, IL15, IL15RA, IL6, CSF2, LTA, BCL2L1 and 111532918 [XIAP].
- MAP3K1 activates MAP2K4 by phosphorylation.
- MAP2K4 activates MAPK10/MAPK9/MAPK8 by phosphorylation.
- MAPK10/MAPK9/MAPK8 activates JUN by phosphorylation.
- IL1R1/IL1R2 indirectly activates MAP3K3.
- 113223191 [TRBV] group (113223191 [TRBV], 113223192 [TRBV], 113223196 [TRBV], 113223197 [TRBV], 113223207 [TRBV], 113223208 [TRBV], 113223211 [TRBV], 113223212 [TRBV]) indirectly activates MAP3K3.
- PIK3R1 group (PIK3R1, PIK3R3, PIK3R2, PIK3CA, PIK3CB, PIK3CD) activates Phosphatidylinositol-3,4,5-trisphosphate.
- Phosphatidylinositol-3,4,5-trisphosphate activates AKT1/AKT3/AKT2.
- AKT1/AKT3/AKT2 indirectly activates JUN and the complex of IKBKB + CHUK.
- PTEN inhibits Phosphatidylinositol-3,4,5-trisphosphate.
- CD3D/CD3E/CD3G indirectly activates MAP3K3.
- LTBR indirectly activates MAP3K14.
- MAP3K14 activates CHUK by phosphorylation.
- CHUK activates RELB/NFKB2.
- RELB/NFKB2 induces expression of IL2, IL2RA, IL15, IL15RA, IL6, CSF2, LTA, BCL2L1 and 111532918 [XIAP].
- CD40 indirectly activates MAP3K14.
- TNFRSF13C indirectly activates MAP3K14.
- TGFB1/TGFB2/TGFB3 activates TGFBR1/TGFBR2.
- TGFBR1/TGFBR2 activates SMAD2/SMAD3 by phosphorylation.
- ADCY2 group (ADCY2, ADCY3, ADCY4, ADCY5, ADCY6, ADCY7, ADCY8, ADCY9) activates 3',5'-Cyclic AMP.
- 3',5'-Cyclic AMP activates PRKACA/PRKACB/PRKACG.
- PRKACA/PRKACB/PRKACG activates CREB1 group (CREB1, CREB3L3, CREB3L2, CREB3, CREB3L4, CREB3L1, ATF2, ATF4, CREB5, ATF6B, 111548140 [ATF4]) by phosphorylation.
- CREB1 group induces expression of CCND1.
- NFYB induces expression of 111528117 [MHC2] group (111528117 [MHC2], 111528118 [MHC2], 111528121 [MHC2], 111528969 [MHC2], 111531072 [MHC2], 111531076 [MHC2], 111533291 [MHC2], 111534655 [MHC2], 111534740 [MHC2], 111535151 [MHC2], 111535152 [MHC2], 111535153 [MHC2], 111535155 [MHC2], 111535157 [MHC2], 111542902 [MHC2], 111542904 [MHC2]).
- The complex of SRF + ELK4 group (ELK4, ELK1, SPI1, ETS1, ETS2) induces expression of FOS, EGR1, 111532931 [FOSL1] and EGR2.
- TCF3 induces expression of POLB, LCK, BAX and CDKN2C.
- MYC induces expression of TERT.

[Genes]
- FDPS (111543763): farnesyl pyrophosphate synthase isoform X1 [K00787; EC 2.5.1.1, 2.5.1.10]
- PIK3CA (111521403): phosphatidylinositol 4,5-bisphosphate 3-kinase catalytic subunit alpha isoform [K00922; EC 2.7.1.153]
- PIK3CB (111523340): phosphatidylinositol 4,5-bisphosphate 3-kinase catalytic subunit beta isoform [K00922; EC 2.7.1.153]
- PIK3CD (111544647): phosphatidylinositol 4,5-bisphosphate 3-kinase catalytic subunit delta isoform isoform X1 [K00922; EC 2.7.1.153]
- PTEN (111551321): phosphatidylinositol 3,4,5-trisphosphate 3-phosphatase and dual-specificity protein phosphatase PTEN isoform X1 [K01110; EC 3.1.3.16, 3.1.3.48, 3.1.3.67]
- MMP7 (111539976): matrilysin [K01397; EC 3.4.24.23]
- CDK4 (111541790): cyclin-dependent kinase 4 [K02089; EC 2.7.11.22]
- BAX (111520083): apoptosis regulator BAX isoform X1 [K02159]
- BUB3 (111550719): mitotic checkpoint protein BUB3 isoform X1 [K02180]
- CDK2 (111541872): cyclin-dependent kinase 2 [K02206; EC 2.7.11.22]
- CHEK1 (111540298): serine/threonine-protein kinase Chk1 isoform X1 [K02216; EC 2.7.11.1]
- POLB (111527699): DNA polymerase beta isoform X1 [K02330; EC 2.7.7.7, 4.2.99.-]
- ESPL1 (111541935): separin [K02365; EC 3.4.22.49]
- MAD2L1 (111547924): mitotic spindle assembly checkpoint protein MAD2A [K02537]
- NFKB1 (111547971): nuclear factor NF-kappa-B p105 subunit isoform X1 [K02580]
- PIK3R1 (111539891): phosphatidylinositol 3-kinase regulatory subunit alpha isoform X1 [K02649]
- PIK3R3 (111548774): phosphatidylinositol 3-kinase regulatory subunit gamma [K02649]
- PIK3R2 (111554247): phosphatidylinositol 3-kinase regulatory subunit beta [K02649]
- ETS1 (111540323): protein C-ets-1 isoform X1 [K02678]
- TBP (111530912): TATA-box-binding protein [K03120]
- TBPL1 (111554913): TATA box-binding protein-like protein 1 [K03120]
- TBPL2 (111555251): TATA box-binding protein-like protein 2 [K03120]
- TNF (111523940): tumor necrosis factor [K03156]
- TNFRSF1A (111555942): tumor necrosis factor receptor superfamily member 1A [K03158]
- LTBR (111555938): tumor necrosis factor receptor superfamily member 3 isoform X1 [K03159]
- CD40 (111530033): tumor necrosis factor receptor superfamily member 5 isoform X1 [K03160]
- ANAPC1 (111524276): anaphase-promoting complex subunit 1 isoform X1 [K03348]
- ANAPC2 (111553089): anaphase-promoting complex subunit 2 isoform X1 [K03349]
- LYZL6 (111525408): lysozyme-like protein 6 isoform X1 [K03350]
- CDC27 (111526563): cell division cycle protein 27 homolog isoform X1 [K03350]
- ANAPC4 (111549830): anaphase-promoting complex subunit 4 isoform X1 [K03351]
- ANAPC5 (111537907): anaphase-promoting complex subunit 5 isoform X1 [K03352]
- CDC16 (111546351): cell division cycle protein 16 homolog isoform X1 [K03353]
- ANAPC7 (111536080): anaphase-promoting complex subunit 7 [K03354]
- CDC23 (111528687): cell division cycle protein 23 homolog [K03355]
- ANAPC10 (111522570): LOW QUALITY PROTEIN: anaphase-promoting complex subunit 10 [K03357]
- ANAPC11 (111542291): anaphase-promoting complex subunit 11 [K03358]
- CDC26 (111550344): anaphase-promoting complex subunit CDC26 isoform X1 [K03359]
- CDC20 (111548724): cell division cycle protein 20 homolog [K03363]
- PRKACA (111523821): LOW QUALITY PROTEIN: cAMP-dependent protein kinase catalytic subunit alpha [K04345; EC 2.7.11.11]
- PRKACB (111540404): cAMP-dependent protein kinase catalytic subunit beta isoform X1 [K04345; EC 2.7.11.11]
- PRKACG (111543418): cAMP-dependent protein kinase catalytic subunit gamma isoform X1 [K04345; EC 2.7.11.11]
- PPP3CB (111537850): serine/threonine-protein phosphatase 2B catalytic subunit beta isoform isoform X1 [K04348; EC 3.1.3.16]
- PPP3CC (111545684): serine/threonine-protein phosphatase 2B catalytic subunit gamma isoform isoform X1 [K04348; EC 3.1.3.16]
- PPP3CA (111547968): serine/threonine-protein phosphatase 2B catalytic subunit alpha isoform isoform X1 [K04348; EC 3.1.3.16]
- MAP2K1 (111548354): dual specificity mitogen-activated protein kinase kinase 1 [K04368; EC 2.7.12.2]
- MAP2K2 (111521954): dual specificity mitogen-activated protein kinase kinase 2 [K04369; EC 2.7.12.2]
- MAPK3 (111525729): mitogen-activated protein kinase 3 isoform X1 [K04371; EC 2.7.11.24]
- MAPK1 (111530673): mitogen-activated protein kinase 1 [K04371; EC 2.7.11.24]
- 111548140: cyclic AMP-dependent transcription factor ATF-4 [K04374]
- ATF4 (111548991): cyclic AMP-dependent transcription factor ATF-4 [K04374]
- ELK1 (111535736): ETS domain-containing protein Elk-1 [K04375]
- ELK4 (111522698): ETS domain-containing protein Elk-4 [K04376]
- MYC (111550563): myc proto-oncogene protein [K04377]
- SRF (111543068): serum response factor [K04378]
- FOS (111521118): proto-oncogene c-Fos [K04379]
- IL1R1 (111542169): interleukin-1 receptor type 1 isoform X1 [K04386]
- IL1R2 (111542170): interleukin-1 receptor type 2 isoform X1 [K04387]
- TGFBR2 (111526524): TGF-beta receptor type-2 isoform X1 [K04388; EC 2.7.11.30]
- MAP3K1 (111541624): mitogen-activated protein kinase kinase kinase 1 isoform X1 [K04416; EC 2.7.11.25]
- MAP3K3 (111527597): mitogen-activated protein kinase kinase kinase 3 isoform X1 [K04421; EC 2.7.11.25]
- MAP2K4 (111523480): dual specificity mitogen-activated protein kinase kinase 4 isoform X1 [K04430; EC 2.7.12.2]
- MAPK10 (111530867): mitogen-activated protein kinase 10 isoform X1 [K04440; EC 2.7.11.24]
- MAPK9 (111535725): mitogen-activated protein kinase 9 isoform X1 [K04440; EC 2.7.11.24]
- MAPK8 (111554538): mitogen-activated protein kinase 8 isoform X1 [K04440; EC 2.7.11.24]
- NFATC1 (111551042): nuclear factor of activated T-cells, cytoplasmic 1 isoform X1 [K04446]
- JUN (111523160): transcription factor AP-1 [K04448]
- ATF2 (111542753): cyclic AMP-dependent transcription factor ATF-2 isoform X1 [K04450]
- TP53 (111527100): cellular tumor antigen p53 isoform X1 [K04451]
- AKT1 (111538340): RAC-alpha serine/threonine-protein kinase [K04456; EC 2.7.11.1]
- AKT3 (111545216): RAC-gamma serine/threonine-protein kinase isoform X1 [K04456; EC 2.7.11.1]
- AKT2 (111554120): RAC-beta serine/threonine-protein kinase isoform X1 [K04456; EC 2.7.11.1]
- MAP3K14 (111525786): mitogen-activated protein kinase kinase kinase 14 [K04466; EC 2.7.11.25]
- CHUK (111538794): inhibitor of nuclear factor kappa-B kinase subunit alpha isoform X1 [K04467; EC 2.7.11.10]
- NFKB2 (111538840): nuclear factor NF-kappa-B p100 subunit isoform X1 [K04469]
- EP300 (111548964): histone acetyltransferase p300 isoform X1 [K04498; EC 2.3.1.48]
- CREBBP (111551734): CREB-binding protein isoform X1 [K04498; EC 2.3.1.48]
- SMAD2 (111539679): mothers against decapentaplegic homolog 2 isoform X1 [K04500]
- SMAD4 (111539654): mothers against decapentaplegic homolog 4 [K04501]
- 111532931: fos-related antigen 1-like [K04502]
- CCND1 (111522272): G1/S-specific cyclin-D1 [K04503]
- BCL2L1 (111548123): bcl-2-like protein 1 isoform X1 [K04570]
- TGFBR1 (111536462): TGF-beta receptor type-1 isoform X1 [K04674; EC 2.7.11.30]
- CDKN2B (111537212): cyclin-dependent kinase 4 inhibitor B [K04685]
- 111532918: E3 ubiquitin-protein ligase XIAP [K04725; EC 2.3.2.27]
- ATM (111540104): serine-protein kinase ATM isoform X1 [K04728; EC 2.7.11.1]
- NFKBIA (111524454): NF-kappa-B inhibitor alpha [K04734]
- RELA (111522422): transcription factor p65 isoform X1 [K04735]
- IL2RA (111554868): interleukin-2 receptor subunit alpha isoform X1 [K05068]
- IL2RB (111549045): interleukin-2 receptor subunit beta isoform X1 [K05069]
- IL2RG (111533635): cytokine receptor common subunit gamma [K05070]
- IL15RA (111554867): interleukin-15 receptor subunit alpha isoform X1 [K05074]
- TNFRSF13C (111548943): tumor necrosis factor receptor superfamily member 13C isoform X1 [K05151]
- IL6 (111545050): interleukin-6 isoform X1 [K05405]
- CSF2 (111527561): granulocyte-macrophage colony-stimulating factor [K05427]
- IL2 (111546287): interleukin-2 [K05429]
- IL15 (111551922): interleukin 15 [K05433]
- LTA (111523941): lymphotoxin alpha (TNF superfamily, member 1) [K05468]
- ITGAL (111525635): integrin alpha-L isoform X1 [K05718]
- TSPO2 (111543016): translocator protein [K05770]
- TSPO (111548918): translocator protein [K05770]
- LCK (111547561): tyrosine-protein kinase Lck isoform X1 [K05856; EC 2.7.10.2]
- VDAC1 (111529272): voltage-dependent anion-selective channel protein 1 [K05862]
- SLC25A5 (111531447): ADP/ATP translocase 2 [K05863]
- SLC25A31 (111546286): ADP/ATP translocase 4 isoform X1 [K05863]
- SLC25A4 (111548487): ADP/ATP translocase 1 [K05863]
- 113219721: solute carrier family 25 (mitochondrial adenine nucleotide translocator), member 4/5/6/31 [K05863]
- 113219722: solute carrier family 25 (mitochondrial adenine nucleotide translocator), member 4/5/6/31 [K05863]
- 113220622: solute carrier family 25 (mitochondrial adenine nucleotide translocator), member 4/5/6/31 [K05863]
- 113225207: solute carrier family 25 (mitochondrial adenine nucleotide translocator), member 4/5/6/31 [K05863]
- CREB1 (111547676): cyclic AMP-responsive element-binding protein 1 isoform X1 [K05870]
- KAT2A (111537379): histone acetyltransferase KAT2A [K06062; EC 2.3.1.48]
- KAT2B (111539476): histone acetyltransferase KAT2B isoform X1 [K06062; EC 2.3.1.48]
- PPP3R2 (111536216): calcineurin subunit B type 2 [K06268]
- PPP3R1 (111550575): calcineurin subunit B type 1 isoform X1 [K06268]
- TLN2 (111521745): talin-2 [K06271]
- TLN1 (111536837): talin-1 [K06271]
- CD3D (111540206): T-cell surface glycoprotein CD3 delta chain isoform X1 [K06450]
- CD3E (111540204): T-cell surface glycoprotein CD3 epsilon chain [K06451]
- CD3G (111540205): T-cell surface glycoprotein CD3 gamma chain [K06452]
- CD4 (111555927): T-cell surface glycoprotein CD4 [K06454]
- ITGB2 (111526930): integrin beta-2 [K06464]
- ICAM1 (111527756): intercellular adhesion molecule 1 [K06490]
- RB1 (111523077): retinoblastoma-associated protein [K06618]
- E2F3 (111541114): transcription factor E2F3 isoform X1 [K06620]
- CDKN2C (111524037): cyclin-dependent kinase 4 inhibitor C [K06622]
- CDKN1A (111542983): cyclin-dependent kinase inhibitor 1 [K06625]
- CCNE2 (111549709): G1/S-specific cyclin-E2 isoform X1 [K06626]
- CCNE1 (111553938): G1/S-specific cyclin-E1 isoform X1 [K06626]
- CCNA1 (111540405): cyclin-A1 isoform X1 [K06627]
- CCNA2 (111546231): cyclin-A2 [K06627]
- PTTG1 (111547130): securin isoform X1 [K06635]
- PTTG2 (111550907): LOW QUALITY PROTEIN: securin-2 [K06635]
- BUB1B (111524256): mitotic checkpoint serine/threonine-protein kinase BUB1 beta [K06637; EC 2.7.11.1]
- ATR (111544697): serine/threonine-protein kinase ATR isoform X1 [K06640; EC 2.7.11.1]
- CHEK2 (111525354): serine/threonine-protein kinase Chk2 isoform X1 [K06641; EC 2.7.11.1]
- NRP1 (111546664): neuropilin-1 isoform X1 [K06724]
- 111525936: mamu class I histocompatibility antigen, alpha chain F [K06751]
- 111527830: patr class I histocompatibility antigen, alpha chain E [K06751]
- 111527873: uncharacterized protein LOC111527873 [K06751]
- 111531230: HLA class I histocompatibility antigen, B alpha chain-like [K06751]
- 111532532: HLA class I histocompatibility antigen, alpha chain G-like [K06751]
- 111532737: LOW QUALITY PROTEIN: patr class I histocompatibility antigen, B-2 alpha chain [K06751]
- 111533914: patr class I histocompatibility antigen, A-126 alpha chain isoform X1 [K06751]
- 111534256: saoe class I histocompatibility antigen, A alpha chain-like [K06751]
- 111534983: class I histocompatibility antigen, Gogo-C*0203 alpha chain-like [K06751]
- 113220632: saoe class I histocompatibility antigen, A alpha chain-like [K06751]
- 111528117: HLA class II histocompatibility antigen, DM beta chain [K06752]
- 111528118: HLA class II histocompatibility antigen, DM alpha chain isoform X1 [K06752]
- 111528121: HLA class II histocompatibility antigen, DO beta chain [K06752]
- 111528969: mamu class II histocompatibility antigen, DR alpha chain [K06752]
- 111531072: HLA class II histocompatibility antigen, DO alpha chain isoform X1 [K06752]
- 111531076: HLA class II histocompatibility antigen, DP beta 1 chain [K06752]
- 111533291: HLA class II histocompatibility antigen, DRB1-4 beta chain isoform X1 [K06752]
- 111534655: HLA class II histocompatibility antigen, DQ alpha 1 chain-like [K06752]
- 111534740: HLA class II histocompatibility antigen, DRB1-16 beta chain-like [K06752]
- 111535151: HLA class II histocompatibility antigen, DQ beta 1 chain isoform X1 [K06752]
- 111535152: HLA class II histocompatibility antigen, DQ alpha 2 chain [K06752]
- 111535153: HLA class II histocompatibility antigen, DRB1-4 beta chain [K06752]
- 111535155: HLA class II histocompatibility antigen, DRB1-9 beta chain [K06752]
- 111535157: LOW QUALITY PROTEIN: HLA class II histocompatibility antigen, DQ beta 1 chain [K06752]
- 111542902: HLA class II histocompatibility antigen, DP alpha 1 chain isoform X1 [K06752]
- 111542904: uncharacterized protein LOC111542904 [K06752]
- IKBKB (111544093): inhibitor of nuclear factor kappa-B kinase subunit beta isoform X1 [K07209; EC 2.7.11.10]
- SLC2A1 (111548717): solute carrier family 2, facilitated glucose transporter member 1 [K07299]
- KRAS (111540622): GTPase KRas isoform X1 [K07827]
- NRAS (111549619): GTPase NRas [K07828]
- RAN (111522964): GTP-binding nuclear protein Ran [K07936]
- 111525290: GTP-binding nuclear protein Ran-like [K07936]
- 111545400: GTP-binding nuclear protein Ran-like [K07936]
- ADCY2 (111546755): adenylate cyclase type 2 [K08042; EC 4.6.1.1]
- ADCY3 (111554419): adenylate cyclase type 3 isoform X1 [K08043; EC 4.6.1.1]
- ADCY4 (111552878): adenylate cyclase type 4 isoform X1 [K08044; EC 4.6.1.1]
- ADCY5 (111544335): adenylate cyclase type 5 [K08045; EC 4.6.1.1]
- ADCY6 (111542054): adenylate cyclase type 6 isoform X1 [K08046; EC 4.6.1.1]
- ADCY7 (111541238): adenylate cyclase type 7 isoform X1 [K08047; EC 4.6.1.1]
- ADCY8 (111549769): adenylate cyclase type 8 isoform X1 [K08048; EC 4.6.1.1]
- ADCY9 (111551667): adenylate cyclase type 9 isoform X1 [K08049; EC 4.6.1.1]
- CANX (111527410): calnexin [K08054]
- B2M (111529486): beta-2-microglobulin isoform X1 [K08055]
- 111523056: LOW QUALITY PROTEIN: calreticulin-like [K08057]
- CALR (111523829): calreticulin [K08057]
- NFYB (111525411): nuclear transcription factor Y subunit beta isoform X1 [K08065]
- TRRAP (111526356): transformation/transcription domain-associated protein isoform X1 [K08874]
- CREB5 (111551841): cyclic AMP-responsive element-binding protein 5 isoform X1 [K09047]
- CREB3L3 (111521981): cyclic AMP-responsive element-binding protein 3-like protein 3 isoform X1 [K09048]
- CREB3L2 (111524755): cyclic AMP-responsive element-binding protein 3-like protein 2 [K09048]
- CREB3 (111536760): cyclic AMP-responsive element-binding protein 3 [K09048]
- CREB3L4 (111543707): cyclic AMP-responsive element-binding protein 3-like protein 4 [K09048]
- CREB3L1 (111544982): cyclic AMP-responsive element-binding protein 3-like protein 1 [K09048]
- ATF6B (111528965): cyclic AMP-dependent transcription factor ATF-6 beta isoform X1 [K09049]
- TCF3 (111520667): transcription factor E2-alpha isoform X1 [K09063]
- EGR1 (111528641): early growth response protein 1 [K09203]
- RELB (111520082): transcription factor RelB isoform X1 [K09253]
- MSX1 (111539000): homeobox protein MSX-1 [K09341]
- MSX2 (111547141): homeobox protein MSX-2 isoform X1 [K09341]
- E2F2 (111547703): transcription factor E2F2 isoform X1 [K09389]
- SPI1 (111544889): transcription factor PU.1 isoform X1 [K09438]
- CCND2 (111535839): G1/S-specific cyclin-D2 [K10151]
- CCND3 (111543039): G1/S-specific cyclin-D3 isoform X1 [K10152]
- 113223191: uncharacterized protein LOC113223191 [K10785]
- 113223192: uncharacterized protein LOC113223192 [K10785]
- 113223196: uncharacterized protein LOC113223196 [K10785]
- 113223197: uncharacterized protein LOC113223197 [K10785]
- 113223207: uncharacterized protein LOC113223207 [K10785]
- 113223208: uncharacterized protein LOC113223208 [K10785]
- 113223211: uncharacterized protein LOC113223211 [K10785]
- 113223212: uncharacterized protein LOC113223212 [K10785]
- TERT (111528337): telomerase reverse transcriptase isoform X1 [K11126; EC 2.7.7.49]
- JAK1 (111541367): tyrosine-protein kinase JAK1 isoform X1 [K11217; EC 2.7.10.2]
- JAK3 (111554242): tyrosine-protein kinase JAK3 isoform X1 [K11218; EC 2.7.10.2]
- STAT5A (111537370): signal transducer and activator of transcription 5A [K11223]
- STAT5B (111537374): signal transducer and activator of transcription 5B isoform X1 [K11224]
- KAT5 (111522269): histone acetyltransferase KAT5 isoform X1 [K11304; EC 2.3.1.48]
- ANAPC13 (111523382): anaphase-promoting complex subunit 13 [K12456]
- EGR2 (111537959): E3 SUMO-protein ligase EGR2 isoform X1 [K12496]
- TGFB1 (111554142): transforming growth factor beta-1 proprotein isoform X2 [K13375]
- TGFB2 (111537117): transforming growth factor beta-2 proprotein isoform X1 [K13376]
- TGFB3 (111555026): transforming growth factor beta-3 proprotein [K13377]
- XPO1 (111553452): exportin-1 [K14290]
- VDAC2 (111537825): voltage-dependent anion-selective channel protein 2 isoform X1 [K15040]
- VDAC3 (111544092): voltage-dependent anion-selective channel protein 3 isoform X1 [K15041]
- RANBP3 (111522622): Ran-binding protein 3 [K15304]
- VAC14 (111541438): protein VAC14 homolog isoform X1 [K15305]
- RANBP1 (111526742): ran-specific GTPase-activating protein isoform X1 [K15306]
- 111550431: ran-specific GTPase-activating protein-like [K15306]
- GPS2 (111527027): G protein pathway suppressor 2 isoform X1 [K15307]
- ZFP36 (111554089): mRNA decay activator protein ZFP36 [K15308]
- CRTC1 (111554251): CREB-regulated transcription coactivator 1 [K15309]
- CRTC2 (111543705): CREB-regulated transcription coactivator 2 isoform X1 [K16333]
- CRTC3 (111528648): CREB-regulated transcription coactivator 3 [K16334]
- NFATC2 (111521034): nuclear factor of activated T-cells, cytoplasmic 2 isoform X1 [K17332]
- NFATC3 (111541379): nuclear factor of activated T-cells, cytoplasmic 3 isoform X1 [K17333]
- NFATC4 (111552902): nuclear factor of activated T-cells, cytoplasmic 4 isoform X1 [K17334]
- E2F1 (111548151): transcription factor E2F1 [K17454]
- 111547435: LOW QUALITY PROTEIN: G2/mitotic-specific cyclin-B2-like [K21770]
- CCNB2 (111553698): G2/mitotic-specific cyclin-B2 [K21770]
- ETS2 (111526020): protein C-ets-2 [K21932]
- SMAD3 (111548349): mothers against decapentaplegic homolog 3 isoform X1 [K23605]
- ANAPC15 (111540902): anaphase-promoting complex subunit 15 isoform X1 [K25228]
- ANAPC16 (111537876): anaphase-promoting complex subunit 16 [K25229]

This pathway is Human T-cell leukemia virus 1 infection - Piliocolobus tephrosceles (Ugandan red Colobus).
KEGG pathway pteh05166
Class: Human Diseases > Infectious disease: viral
